Organism: Mus musculus (translated from human by orthology)

Regulation collected from pathway and interaction resources:
Foxp3 (Forkhead box protein P3) regulates transcription of [this gene product] [HTRIdb; PMID 20554955]

Target: Crb2
Identifier: Q80YA8
Protein name: Protein crumbs homolog 2